Organism: Rathayibacter toxicus. Proteins placed by automatic annotation (unreviewed entries).

Sub-pathway: FAD from FMN
Step 1 of 1: FAD synthase (EC 2.7.7.2); riboflavin kinase (EC 2.7.1.26). Genes: VT73_00890 (A0A0C5BHW0)
  FMN + ATP + H(+) = FAD + diphosphate [RHEA:17237]
  riboflavin + ATP = FMN + ADP + H(+) [RHEA:14357]

Pathway: FAD biosynthesis (cofactor biosynthesis) in Rathayibacter toxicus.
